Organism: Homo sapiens
Evidence: text mining, prediction, high-throughput screens or automatic expansion of pathway diagrams; not curated as such by hand

Text-mined or predicted regulation:
Transcription factors without a cited paper, each regulates transcription of [this gene product]: AHR, MYB, PROX1, SNAI2, SOX10 [ReMap, DoRothEA confidence D]; BACH1, CEBPA, EGR1, ESR1, ETS1, FOS, FOXA1, GATA2, GATA3, HNF4A, PRDM14, RUNX1, SOX2, STAT1, TP53 [PAZAR, DoRothEA confidence D]; CTCF [ENCODE-proximal, PAZAR, DoRothEA confidence D]; MITF, TFAP2C [PAZAR, ReMap, DoRothEA confidence B]

Target: ADAMTS17
Identifier: Q8TE56
Protein name: A disintegrin and metalloproteinase with thrombospondin motifs 17